Organism: Labilibaculum antarcticum. Proteins placed by automatic annotation (unreviewed entries).

Sub-pathway: glutathione from L-cysteine and L-glutamate
Step 1 of 2: glutamate--cysteine ligase (EC 6.3.2.2). Genes: ALGA_4225 (A0A1Y1CPZ7)
  L-cysteine + L-glutamate + ATP = gamma-L-glutamyl-L-cysteine + ADP + phosphate + H(+) [RHEA:13285]

Pathway: glutathione biosynthesis (sulfur metabolism) in Labilibaculum antarcticum.
